Organism: Acanthocheilonema viteae. Proteins placed by automatic annotation (unreviewed entries).

Member: hexokinase (EC 2.7.1.1); glucokinase (EC 2.7.1.2). Genes: NAV_LOCUS7639 (A0A498SM06), NAV_LOCUS7921 (A0A498SV23)
  D-glucose + ATP = D-glucose 6-phosphate + ADP + H(+) [RHEA:17825]
  a D-hexose + ATP = a D-hexose 6-phosphate + ADP + H(+) [RHEA:22740]
Member: hexokinase (EC 2.7.1.1); glucokinase (EC 2.7.1.2). Genes: NAV_LOCUS3342 (A0A498S972)
  D-glucose + ATP = D-glucose 6-phosphate + ADP + H(+) [RHEA:17825]
  a D-hexose + ATP = a D-hexose 6-phosphate + ADP + H(+) [RHEA:22740]
  D-fructose + ATP = D-fructose 6-phosphate + ADP + H(+) [RHEA:16125]
Member: hexokinase (EC 2.7.1.1); glucokinase (EC 2.7.1.2). Genes: NAV_LOCUS3151 (A0A498S9E3), NAV_LOCUS8737 (A0A498SJZ3)
  D-glucose + ATP = D-glucose 6-phosphate + ADP + H(+) [RHEA:17825]
  a D-hexose + ATP = a D-hexose 6-phosphate + ADP + H(+) [RHEA:22740]
  D-fructose + ATP = D-fructose 6-phosphate + ADP + H(+) [RHEA:16125]
  D-mannose + ATP = D-mannose 6-phosphate + ADP + H(+) [RHEA:11028]

Pathway: hexose metabolism (carbohydrate metabolism) in Acanthocheilonema viteae.
